# Xylene degradation - Mycolicibacterium alvei
KEGG pathway malv00622
Organism: Mycolicibacterium alvei (Prokaryotes > Bacteria > Actinomycetota > Mycolicibacterium)
Genes are placed on KEGG's reference pathway by orthology. The organism may not use every step.
Only part of this genome's gene assignments is listed here.
Class: Metabolism > Xenobiotics biodegradation and metabolism

Reactions
* 2-Hydroxy-2,4-pentadienoate => 4-Hydroxy-2-oxopentanoate. 2-Hydroxy-2,4-pentadienoate + H2O <=> 4-Hydroxy-2-oxopentanoate (R02601, EC 4.2.1.80). Catalysed by 2-keto-4-pentenoate hydratase: MALV_42700.
* 4-Hydroxy-2-oxopentanoate => Pyruvate + Acetaldehyde. Acetaldehyde + Pyruvate <=> 4-Hydroxy-2-oxopentanoate (R00750, EC 4.1.3.39). Catalysed by 4-hydroxy 2-oxovalerate aldolase: bphI-2 (MALV_42720).
* Acetaldehyde <=> Acetyl-CoA. Acetaldehyde + CoA + NAD+ <=> Acetyl-CoA + NADH + H+ (R00228, EC 1.2.1.10). Catalysed by acetaldehyde dehydrogenase: mhpF (MALV_42710).
